One subsystem of 2605433.3 (emmamglass/ProbioticsAndWomensHealth), a genome-scale metabolic model of Sphingobacterium phlebotomi: 5 reactions and 6 genes.
The model file names no subsystems; reactions are grouped by the subsystem or pathway that their identifiers have in BiGG, VMH, KEGG or MetaCyc, so a group may be only a fragment of its pathway.
Gene identifiers with a prefix, such as and:GRQ40_14265, appear to be sequence matches in KEGG and can belong to other species.

1. alkanesulfonate, reduced-FMN:oxygen oxidoreductase, EC 1.14.14.5
   Alkanesulfonate + FMNH2 + O2 <-> H2O + FMN + Sulfite + RCHO  (cytosol)
   Genes: and:GRQ40_14265

2. Phosphoadenylyl-Sulfate Reductase (Thioredoxin), EC 1.8.4.8
   3-phosphoadenylylsulfate + trdrd <-> Adenosine 3-5-bisphosphate + H+ + Sulfite + trdox  (cytosol)
   Genes: metk:FVF72_08990 or lby:Lbys_1793

3. Sulfite Reductase (Ferredoxin), EC 1.8.7.1
   6 H+ + Sulfite + 6 Reducedferredoxin <-> 3 H2O + H2S + 6 Oxidizedferredoxin  (cytosol)
   Genes: sphe:GFH32_09795

4. 3'-Phospho-5'-Adenylyl Sulfate 3'-Phosphohydrolase, EC 3.1.3.7
   H2O + 3-phosphoadenylylsulfate -> Phosphate + APS  (cytosol)
   Genes: spsc:E2P86_02910

5. thiosulfate:6-decylubiquinone oxidoreductase, EC 1.8.5.2
   Decylubiquinone + 2 H2S2O3 <-> Decylubiquinol + Tetrathionate  (cytosol)
   Genes: cil:EG358_12445

Subsystem: Sulfur metabolism